# Secondary bile acid biosynthesis - Salipiger abyssi
KEGG pathway paby00121
Organism: Salipiger abyssi (Prokaryotes > Bacteria > Alphaproteobacteria > Salipiger)
Projected from a reference pathway through KEGG orthologs, so not all of it need apply to this organism.
Class: Metabolism > Lipid metabolism

Genes:
* Ga0080574_TMP1631: 7-alpha-hydroxysteroid dehydrogenase [K00076; EC 1.1.1.159]
